Organism: Nocardioides daedukensis. Proteins placed by automatic annotation (unreviewed entries).

Member: aconitate hydratase (EC 4.2.1.3). Genes: BJ980_000743 (A0A7Y9RX18)
  citrate = D-threo-isocitrate [RHEA:10336]
Member: 3-isopropylmalate dehydratase (EC 4.2.1.33). Genes: leuC (BJ980_001116, A0A7Y9S117)
  (2R,3S)-3-isopropylmalate = (2S)-2-isopropylmalate [RHEA:32287]

Pathway: propanoate degradation (organic acid metabolism) in Nocardioides daedukensis.
